A KEGG organism pathway
Organism: Saimiri boliviensis boliviensis (Bolivian squirrel monkey) (Eukaryotes > Animals > Mammals > Primates)
The steps and any description are KEGG's general ones. This genome's genes are matched to them by orthology.

[Reactions]
- Thiamin monophosphate => Thiamine. Thiamin monophosphate + H2O <=> Thiamine + Orthophosphate (R02135, EC 3.1.3.1, 3.1.3.2). Catalysed by alkaline phosphatase: ALPI (101045094), ALPL (101052916); low molecular weight phosphotyrosine protein phosphatase: ACP1 (101030694).
- Thiamine => Thiamin diphosphate. ATP + Thiamine <=> AMP + Thiamin diphosphate (R00619, EC 2.7.6.2). Catalysed by thiamine pyrophosphokinase: TPK1 (101048859).
- Thiamin diphosphate => Thiamin monophosphate. Thiamin diphosphate + H2O <=> Thiamin monophosphate + Orthophosphate (R00615, EC 3.6.1.15). Catalysed by nucleoside-triphosphatase: NTPCR (101045439).
- Thiamin triphosphate => Thiamin diphosphate. Thiamin triphosphate + H2O <=> Thiamin diphosphate + Orthophosphate (R00618, EC 3.6.1.28). Catalysed by thiamine-triphosphatase: THTPA (101030701).
- Thiamin diphosphate => Thiamin triphosphate. Thiamin diphosphate + ADP <=> Thiamin triphosphate + AMP (R11319, EC 2.7.4.3). Catalysed by adenylate kinase: AK8 (101028537), AK7 (101030740), AK4 (101030891), AK5 (101030996), AK2 (101034993), AK1 (101038508).
- [Enzyme]-cysteine + L-Cysteine => [Enzyme]-S-sulfanylcysteine. [Enzyme]-cysteine + L-Cysteine <=> [Enzyme]-S-sulfanylcysteine + L-Alanine (R07460, EC 2.8.1.7). Catalysed by cysteine desulfurase: NFS1 (101040482).

Name of this pathway: Thiamine metabolism - Saimiri boliviensis boliviensis (Bolivian squirrel monkey)
KEGG pathway sbq00730
Class: Metabolism > Metabolism of cofactors and vitamins
